Glycogen biosynthesis in Lacticaseibacillus rhamnosus GG

Class: Glycan biosynthesis. Proteins placed by automatic annotation (unreviewed entries).

Member: glucose-1-phosphate adenylyltransferase (EC 2.7.7.27). Genes: glgC (LRHM_1948, A0A809N4A2)
  alpha-D-glucose 1-phosphate + ATP + H(+) = ADP-alpha-D-glucose + diphosphate [RHEA:12120]
Member: starch synthase (EC 2.4.1.21). Genes: glgA (LRHM_1946, A0A7S7JHN6)
  [(1->4)-alpha-D-glucosyl](n) + ADP-alpha-D-glucose = [(1->4)-alpha-D-glucosyl](n+1) + ADP + H(+) [RHEA:18189]
Other members. Genes: LRHM_1949 (A0A809NAH7)
